EIF5A hypusination in Monascus purpureus

Class: Protein modification. Proteins placed by automatic annotation (unreviewed entries).

Member: deoxyhypusine monooxygenase (EC 1.14.99.29). Genes: LIA1 (MPDQ_007343, A0A507QW46)
  [eIF5A protein]-deoxyhypusine + AH2 + O2 = [eIF5A protein]-hypusine + A + H2O [RHEA:14101]
